# Biosynthesis of various siderophores - Phyllobacterium zundukense
KEGG pathway pht00975
Organism: Phyllobacterium zundukense (Prokaryotes > Bacteria > Alphaproteobacteria > Phyllobacterium)
Projected from a reference pathway through KEGG orthologs, so not all of it need apply to this organism.
Class: Metabolism > Biosynthesis of other secondary metabolites

[Aerobactin biosynthesis, lysine => aerobactin (module M00918, partly present)]
Step 1: L-Lysine => N6-Hydroxy-L-lysine. L-Lysine + Oxygen + NADPH + H+ <=> N6-Hydroxy-L-lysine + NADP+ + H2O (R00448, EC 1.14.13.59). Catalysed by lysine N6-hydroxylase: BLM14_29930.
Step 2: N6-Hydroxy-L-lysine => N6-Acetyl-N6-hydroxy-L-lysine. Acetyl-CoA + N6-Hydroxy-L-lysine <=> CoA + N6-Acetyl-N6-hydroxy-L-lysine (R03168, EC 2.3.1.102). Catalysed by acetyl CoA:N6-hydroxylysine acetyl transferase: BLM14_29915.
Step 3: N6-Acetyl-N6-hydroxy-L-lysine + Citrate => N2-Citryl-N6-acetyl-N6-hydroxy-L-lysine. Reaction R10090. No gene is listed for this step.
Step 4: N2-Citryl-N6-acetyl-N6-hydroxy-L-lysine => Aerobactin. Reaction R10091. No gene is listed for this step.
